Hypericibacter-adhaerens (paromita98/RECONSTRUCTION-OF-GENOME-SCALE-METABOLIC-MODEL): L-histidine degradation III
Organism: Hypericibacter adhaerens
5 reactions and 5 genes.

reaction | equation | compartment | EC | gene rule | PMID
L-histidine ammonia-lyase (urocanate-forming) | L-Histidine => NH3 + Urocanate | cytosol | 4.3.1.3 | NZ_CP042582_1_1887181_1885676 or NZ_CP042582_1_5180079_5178592 | -
4,5-Dihydro-4-oxo-5-imidazolepropanoate hydro-lyase | H2O + Urocanate => H+ + 4-Imidazolone-5-propanoate | cytosol | 4.2.1.49 | NZ_CP042582_1_1873028_1871382 | -
4-imidazolone-5-propanoate amidohydrolase | H2O + H+ + 4-Imidazolone-5-propanoate => N-Formimino-L-glutamate | cytosol | 3.5.2.7 | NZ_CP042582_1_1877009_1875813 | -
5-Formiminotetrahydrofolate ammonia-lyase (cyclizing) | 2 H+ + 5-Formiminotetrahydrofolate => NH3 + 5-10-Methenyltetrahydrofolate | cytosol | 4.3.1.4 | - | -
5,10-Methenyltetrahydrofolate 5-hydrolase(decyclizing) | H2O + 5-10-Methenyltetrahydrofolate <=> H+ + 10-Formyltetrahydrofolate | cytosol | 3.5.4.9 | NZ_CP042582_1_5451775_5452665 | -

Genes: NZ_CP042582_1_1887181_1885676, NZ_CP042582_1_5180079_5178592, NZ_CP042582_1_5451775_5452665, NZ_CP042582_1_1877009_1875813, NZ_CP042582_1_1873028_1871382